AGORA2 Bifidobacterium adolescentis ERR1022320: Tyrosine metabolism
Organism: Bifidobacterium adolescentis ERR1022320
3 reactions and 4 genes.

reaction | equation | compartment | EC | gene rule | PMID
Arogenate dehydrogenase (NAD+) | L-Arogenate + NAD+ <=> CO2 + NADH + L-tyrosine | cytosol | 1.3.1.43 | ERR1022320.contigs.RAST.CDS.1456 | -
Arogenate dehydrogenase (NADP+) | L-Arogenate + NADP+ <=> CO2 + NADPH + L-tyrosine | cytosol | 1.3.1.78 | ERR1022320.contigs.RAST.CDS.1456 | -
Tyrosine Transaminase | 2-Oxoglutarate + L-tyrosine <=> 3-(4-hydroxyphenyl)pyruvate + L-glutamate | cytosol | 2.6.1.1, 2.6.1.5, 2.6.1.57, 2.6.1.9 | (ERR1022320.contigs.RAST.CDS.1715 or ERR1022320.contigs.RAST.CDS.1660) or ERR1022320.contigs.RAST.CDS.1715 or (ERR1022320.contigs.RAST.CDS.1529 and unknown gene) | -